Organism: Gallus gallus

Inferred computationally, by protein orthology, from the curated human pathway; names of forms and residue numbers follow that pathway's proteins.

Steps in order:

Step 1. FGFR2c binds to FGF
HS [extracellular region] + 2 FGFR2c [plasma membrane] + 2 FGFR2c-binding FGFs [extracellular region] -> FGFR2c homodimer bound to FGF [plasma membrane]
Positive regulators: HS [extracellular region]
Where:
  HS = heparan sulfate
  FGFR2c = any of FGFR2c long (FGFR2), FGFR2c short (FGFR2)
  FGFR2c-binding FGFs = any of FGF1, FGF2(143-288), FGF4(31-206), FGF5-1, FGF8-1, FGF9, FGF16, FGF18, FGF20, GalNAc-T178-FGF23(25-251)
  GalNAc-T178-FGF23(25-251): with O-(N-acetylamino)galactosyl-L-threonine at 178
  FGFR2c homodimer bound to FGF = any of FGFR2c long homodimer bound to FGF, FGFR2c short homodimer bound to FGF
  FGFR2c long homodimer bound to FGF = complex of HS, 2 FGFR2c-binding FGFs, FGFR2c long homodimer
  FGFR2c long homodimer = complex of 2 FGFR2c long (FGFR2)
  FGFR2c short homodimer bound to FGF = complex of HS, 2 FGFR2c-binding FGFs, FGFR2c short homodimer
  FGFR2c short homodimer = complex of 2 FGFR2c short (FGFR2)
References, PMID: 16597617, 15863029
Next: step 2

Step 2. Autocatalytic phosphorylation of FGFR2c
16 ATP [cytosol] + FGFR2c homodimer bound to FGF [plasma membrane] -> 16 ADP [cytosol] + Activated FGFR2c homodimer bound to FGF [plasma membrane]
Catalyst: FGFR2c homodimer bound to FGF [plasma membrane], protein tyrosine kinase activity (EC 2.7.10.2)
Where:
  Activated FGFR2c homodimer bound to FGF = any of Activated FGFR2c long homodimer, Activated FGFR2c short homodimer bound to FGF
  Activated FGFR2c long homodimer = complex of 2 p-8Y-FGFR2c long (FGFR2), HS, 2 FGFR2c-binding FGFs
  p-8Y-FGFR2c long (FGFR2): with O4'-phospho-L-tyrosine at 466, O4'-phospho-L-tyrosine at 586, O4'-phospho-L-tyrosine at 588, O4'-phospho-L-tyrosine at 656, O4'-phospho-L-tyrosine at 657, O4'-phospho-L-tyrosine at 733, O4'-phospho-L-tyrosine at 769, O4'-phospho-L-tyrosine at 779
  Activated FGFR2c short homodimer bound to FGF = complex of HS, 2 p-8Y-FGFR2-5, 2 FGFR2c-binding FGFs
  p-8Y-FGFR2-5: with O4'-phospho-L-tyrosine at 464, O4'-phospho-L-tyrosine at 584, O4'-phospho-L-tyrosine at 586, O4'-phospho-L-tyrosine at 654, O4'-phospho-L-tyrosine at 655, O4'-phospho-L-tyrosine at 731, O4'-phospho-L-tyrosine at 767, O4'-phospho-L-tyrosine at 777
References, PMID: 8622701, 11294897, 1379698, 1697263, 1656221
Leads on, in another pathway, to: Activated FGFR2 binds FRS3; Activated FGFR2 binds SHC1; Activated FGFR2 binds PLCG1; Activated FGFR2 binds FRS2

Participating genes (11): FGF1, FGF16, FGF18, FGF2, FGF20, FGF23, FGF4, FGF5, FGF8, FGF9, FGFR2

Name of the pathway: FGFR2c ligand binding and activation
Reactome R-GGA-190375; GO: fibroblast growth factor receptor signaling pathway (GO:0008543)

Parent pathway: FGFR2 ligand binding and activation

References, PMID: 16597617